LPS lipid A biosynthesis in Ellagibacter isourolithinifaciens

Class: Bacterial outer membrane biogenesis. Proteins placed by automatic annotation (unreviewed entries).

Member: UDP-N-acetylglucosamine diphosphorylase (EC 2.7.7.23); glucosamine-1-phosphate N-acetyltransferase (EC 2.3.1.157). Genes: glmU (F8C90_01390, A0A6N6NU06)
  N-acetyl-alpha-D-glucosamine 1-phosphate + UTP + H(+) = UDP-N-acetyl-alpha-D-glucosamine + diphosphate [RHEA:13509]
  alpha-D-glucosamine 1-phosphate + acetyl-CoA = N-acetyl-alpha-D-glucosamine 1-phosphate + CoA + H(+) [RHEA:13725]
